MapMan bin: Coenzyme metabolism > molybdenum cofactor biosynthesis > molybdopterin biosynthesis > sulphurylase (CNX5)
Species: Oropetium thomaeum
Database: MapMan bin assignment (PLAZA 5.0)
Identifier: 7.1.2.1
Parent bin: Coenzyme metabolism > molybdenum cofactor biosynthesis > molybdopterin biosynthesis

Genes assigned to this bin (2):
- Ot_Chr1_g04554
- Ot_Chr2_g17392
